One subsystem of EMBL GEMs Acinetobacter indicus CIP 110367, a genome-scale metabolic model of Acinetobacter indicus CIP 110367: 4 reactions and 3 genes.
The model file names no subsystems; reactions are grouped by the subsystem or pathway that their identifiers have in BiGG, VMH, KEGG or MetaCyc, so a group may be only a fragment of its pathway.

reaction | equation | compartment | EC | gene rule | PMID
Adenylate kinase (d form) | DAMP + DATP ⇌ 2 DADP | cytosol | - | - | -
Adenylate kinase | CMP + CTP ⇌ 2 CDP | cytosol | - | adk | -
Adenylate kinase | CTP + DCMP ⇌ CDP + DCDP | cytosol | - | adk | -
Sulfate adenylyltransferase | ATP + H+ + Sulfate → Adenosine 5'-phosphosulfate + Diphosphate | cytosol | 2.7.7.4 | cysD and WP_016659283.1 | -

Subsystem: Nucleotides